Psolitum (Penicillium-GEMs): protein ubiquitination
Organism: Penicillium solitum
4 reactions and 3 genes.
The model file names no subsystems; reactions are grouped by the subsystem or pathway that their identifiers have in BiGG, VMH, KEGG or MetaCyc, so a group may be only a fragment of its pathway.

1. no name ENZRXN-23566
   an S-ubiquitinyl-[E1 ubiquitin-activating enzyme]-L-cysteine + an [N-terminal E2 ubiquitin-conjugating enzyme]-L-cysteine => an [E1 ubiquitin-activating enzyme]-L-cysteine + an S-ubiquitinyl-[an N-terminal E2 ubiquitin-conjugating enzyme]-L-cysteine  (CCO-CYTOSOL)
   Genes: PENSP10T00000007334

2. no name ENZRXN-23567
   an S-ubiquitinyl-[an N-terminal E2 ubiquitin-conjugating enzyme]-L-cysteine + an N-terminal amino acyl-[protein] => an N-terminal-monoubiquitinyl-[protein] + H+ + an [N-terminal E2 ubiquitin-conjugating enzyme]-L-cysteine  (CCO-CYTOSOL)
   Genes: PENSP10T00000007334

3. no name ENZRXN66-4492
   a [ubiquitin] C-terminal glycine + ATP + an [E1 ubiquitin-activating enzyme]-L-cysteine => AMP + an S-ubiquitinyl-[E1 ubiquitin-activating enzyme]-L-cysteine + diphosphate  (CCO-CYTOSOL)
   Genes: PENSP10T00000005442

4. no name ENZRXN-19398
   an [E2 ubiquitin-conjugating enzyme]-L-cysteine + an S-ubiquitinyl-[E1 ubiquitin-activating enzyme]-L-cysteine => an S-ubiquitinyl-[E2 ubiquitin-conjugating enzyme]-L-cysteine + an [E1 ubiquitin-activating enzyme]-L-cysteine  (CCO-CYTOSOL)
   Genes: PENSP10T00000001262

Genes: PENSP10T00000007334, PENSP10T00000005442, PENSP10T00000001262